7,8-dihydroneopterin triphosphate biosynthesis in Oceaniovalibus guishaninsula JLT2003

Class: Cofactor biosynthesis. Proteins placed by automatic annotation (unreviewed entries).

Sub-pathway: 7,8-dihydroneopterin triphosphate from GTP
Step 1 of 1: GTP cyclohydrolase I (EC 3.5.4.16). Genes: folE2 (OCGS_1211, K2H9Z9)
  GTP + H2O = 7,8-dihydroneopterin 3'-triphosphate + formate + H(+) [RHEA:17473]
